Triacylglycerol degradation in Actinia tenebrosa

Class: Glycerolipid metabolism. Proteins placed by automatic annotation (unreviewed entries).

Member: triacylglycerol lipase (EC 3.1.1.3); hormone-sensitive lipase (EC 3.1.1.79). Genes: LOC116303467 (A0A6P8IRJ7)
  a triacylglycerol + H2O = a diacylglycerol + a fatty acid + H(+) [RHEA:12044]
  1-(9Z-octadecenoyl)-glycerol + H2O = glycerol + (9Z)-octadecenoate + H(+) [RHEA:38487]
  1,2,3-tri-(9Z-octadecenoyl)-glycerol + H2O = di-(9Z)-octadecenoylglycerol + (9Z)-octadecenoate + H(+) [RHEA:38575]
  2-(9Z-octadecenoyl)-glycerol + H2O = glycerol + (9Z)-octadecenoate + H(+) [RHEA:38491]
  1,2-di-(9Z-octadecenoyl)-glycerol + (9Z)-octadecenoate + H(+) = 1,2,3-tri-(9Z-octadecenoyl)-glycerol + H2O [RHEA:38379]
  2-(5Z,8Z,11Z,14Z-eicosatetraenoyl)-glycerol + H2O = glycerol + (5Z,8Z,11Z,14Z)-eicosatetraenoate + H(+) [RHEA:26132]
  1,2-di-(9Z-octadecenoyl)-sn-glycerol + H2O = (9Z-octadecenoyl)-glycerol + (9Z)-octadecenoate + H(+) [RHEA:39935]
  1,3-di-(9Z-octadecenoyl)-glycerol + H2O = 1-(9Z-octadecenoyl)-glycerol + (9Z)-octadecenoate + H(+) [RHEA:39939]
  all-trans-retinyl hexadecanoate + H2O = all-trans-retinol + hexadecanoate + H(+) [RHEA:13933]
  2,3-di-(9Z)-octadecenoyl-sn-glycerol + H2O = 2-(9Z-octadecenoyl)-glycerol + (9Z)-octadecenoate + H(+) [RHEA:38383]
  1,2-di-(9Z-octadecenoyl)-glycerol + H2O = 2-(9Z-octadecenoyl)-glycerol + (9Z)-octadecenoate + H(+) [RHEA:38659]
  1,2-di-(9Z-octadecenoyl)-glycerol + H2O = (9Z-octadecenoyl)-glycerol + (9Z)-octadecenoate + H(+) [RHEA:38455]
  a diacylglycerol + H2O = a monoacylglycerol + a fatty acid + H(+) [RHEA:32731]
  1-O-hexadecyl-2-acetyl-sn-glycerol + H2O = 1-O-hexadecyl-sn-glycerol + acetate + H(+) [RHEA:38563]
  a monoacylglycerol + H2O = glycerol + a fatty acid + H(+) [RHEA:15245]
  cholesteryl (9Z-octadecenoate) + H2O = cholesterol + (9Z)-octadecenoate + H(+) [RHEA:33875]
